Pathway: Breast cancer - Camelus ferus (Wild Bactrian camel)
KEGG pathway cfr05224
Organism: Camelus ferus (Wild Bactrian camel) (Eukaryotes > Animals > Mammals > Artiodactyla)
Projected from a reference pathway through KEGG orthologs, so not all of it need apply to this organism.
Class: Human Diseases > Cancer: specific types

Interactions and regulation (reference wiring, genes placed by orthology)
Estradiol-17beta binds the complex of NCOA1/NCOA3 + FOS/JUN/SP1 + ESR1/ESR2.
ESR1/ESR2 induces expression of CCND1 and MYC.
Estradiol-17beta binds ESR1/ESR2.
Progesterone binds PGR.
Estradiol-17beta binds the complex of NCOA1/NCOA3 + ESR1/ESR2.
Progesterone binds the complex of PGR + NCOA1/NCOA3.
FGF1 group (FGF1, FGF2, FGF20, FGF6, FGF16, FGF8, FGF10, FGF7, FGF5, FGF17, FGF22, FGF9, FGF18, FGF4, FGF3, FGF19, FGF21, FGF23) activates FGFR1.
FGFR1 activates SHC1 group (SHC1, SHC2, SHC3, SHC4) and PIK3CD group (PIK3CD, PIK3CB, PIK3CA, PIK3R2, PIK3R1, 102505690 [PIK3R1_2_3]).
SHC1 group activates GRB2.
GRB2 activates SOS1/SOS2.
SOS1/SOS2 activates HRAS/KRAS/NRAS.
HRAS/KRAS/NRAS activates ARAF/BRAF/RAF1.
ARAF/BRAF/RAF1 activates MAP2K1/MAP2K2 by phosphorylation.
MAP2K1/MAP2K2 activates MAPK1/MAPK3 by phosphorylation.
PIK3CD group activates Phosphatidylinositol-3,4,5-trisphosphate.
Phosphatidylinositol-3,4,5-trisphosphate activates AKT2 group (AKT2, AKT3, AKT1, 102519101 [AKT]).
AKT2 group indirectly activates MTOR.
MTOR activates RPS6KB1/RPS6KB2.
ERBB2 activates SHC1 group and PIK3CD group.
PTEN inhibits Phosphatidylinositol-3,4,5-trisphosphate by dephosphorylation.
PGR induces expression of WNT1/WNT4 and TNFSF11.
IGF1 activates IGF1R.
IGF1R activates SHC1 group and PIK3CD group.
EGF activates EGFR.
EGFR activates SHC1 group and PIK3CD group.
TP53 has lost its interaction with CDKN1A, GADD45A/GADD45B/GADD45G, 102512073 [BAX], BAK1, DDB2 and POLK.
The complex of CDK4/CDK6 + CCND1 phosphorylates RB1.
RB1 dissociates from E2F1/E2F2/E2F3.
JAG1/JAG2 activates NOTCH1 group (NOTCH1, NOTCH2, NOTCH3, NOTCH4).
NOTCH1 group induces expression of ERBB2, HES1/HES5, HEY2/HEYL/HEY1 and FLT4.
HES1/HES5 induces expression of CCND1, CDKN1A, MYC, NFKB2 and ERBB2.
HEY2/HEYL/HEY1 induces expression of CCND1, CDKN1A, MYC, NFKB2 and ERBB2.
KIT activates SHC1 group and PIK3CD group.
DLL4/DLL3/DLL1 activates NOTCH1 group.
WNT2 group (WNT2, WNT2B, WNT3A, WNT3, WNT4, WNT5A, WNT5B, WNT6, WNT7A, WNT7B, WNT8B, WNT8A, WNT9A, WNT9B, WNT10A, WNT10B, WNT11, WNT16, WNT1) activates the complex of LRP6/LRP5 + FZD1 group (FZD1, FZD2, FZD3, FZD4, FZD5, FZD8, FZD6, FZD9, FZD10).
FZD1 group activates DVL1/DVL3/DVL2.
DVL1/DVL3/DVL2 inhibits GSK3B.
GSK3B inhibits CTNNB1 by phosphorylation.
GSK3B binds AXIN1/AXIN2.
AXIN1/AXIN2 binds APC2/APC.
CTNNB1 binds CSNK1A1/106730358 [CSNK1A]/116666301 [CSNK1A].
CTNNB1 activates TCF7 group (TCF7, TCF7L1, TCF7L2, LEF1).
TCF7 group induces expression of MYC and CCND1.
FRAT1/FRAT2 binds DVL1/DVL3/DVL2.

Genes
WNT2 (102505341): protein Wnt-2 [K00182]
WNT2B (102517871): protein Wnt-2b isoform X1 [K00182]
WNT3A (102513236): protein Wnt-3a [K00312]
WNT3 (102513805): proto-oncogene Wnt-3 isoform X2 [K00312]
WNT4 (102522577): protein Wnt-4 isoform X1 [K00408]
WNT5A (102505627): LOW QUALITY PROTEIN: protein Wnt-5a [K00444]
WNT5B (102515730): protein Wnt-5b [K00444]
WNT6 (102511574): protein Wnt-6 isoform X1 [K00445]
WNT7A (102506800): protein Wnt-7a isoform X1 [K00572]
WNT7B (102519277): protein Wnt-7b isoform X1 [K00572]
WNT8B (102507167): protein Wnt-8b [K00714]
WNT8A (102514705): protein Wnt-8a [K00714]
PIK3CD (102518643): LOW QUALITY PROTEIN: phosphatidylinositol 4,5-bisphosphate 3-kinase catalytic subunit delta isoform [K00922; EC 2.7.1.153]
PIK3CB (102519994): phosphatidylinositol 4,5-bisphosphate 3-kinase catalytic subunit beta isoform [K00922; EC 2.7.1.153]
PIK3CA (102523502): phosphatidylinositol 4,5-bisphosphate 3-kinase catalytic subunit alpha isoform [K00922; EC 2.7.1.153]
WNT9A (102513485): protein Wnt-9a isoform X1 [K01064]
WNT9B (102514532): protein Wnt-9b [K01064]
PTEN (102515104): phosphatidylinositol 3,4,5-trisphosphate 3-phosphatase and dual-specificity protein phosphatase PTEN [K01110; EC 3.1.3.16, 3.1.3.48, 3.1.3.67]
WNT10A (102511822): protein Wnt-10a [K01357]
WNT10B (102514687): protein Wnt-10b [K01357]
WNT11 (102508550): protein Wnt-11 isoform X1 [K01384]
WNT16 (102505757): protein Wnt-16 [K01558]
APC2 (102521446): LOW QUALITY PROTEIN: adenomatous polyposis coli protein 2 [K02085]
APC (102522612): adenomatous polyposis coli protein isoform X1 [K02085]
CDK4 (102522300): cyclin-dependent kinase 4 [K02089; EC 2.7.11.22]
CDK6 (102520456): cyclin-dependent kinase 6 isoform X1 [K02091; EC 2.7.11.22]
CTNNB1 (102508568): catenin beta-1 [K02105]
AXIN1 (102508916): axin-1 isoform X1 [K02157]
102512073: ferritin light chain isoform X1 [K02159]
FZD2 (102513375): frizzled-2 isoform X2 [K02235]
FZD3 (102507159): frizzled-3 [K02329]
DVL1 (102504125): segment polarity protein dishevelled homolog DVL-1 isoform X1 [K02353]
DVL3 (102508928): segment polarity protein dishevelled homolog DVL-3 isoform X1 [K02353]
DVL2 (102516993): segment polarity protein dishevelled homolog DVL-2 isoform X1 [K02353]
FZD4 (102517229): frizzled-4 [K02354]
FZD5 (102511876): frizzled-5 [K02375]
FZD8 (116661461): frizzled-8 [K02375]
FZD6 (102510205): frizzled-6 [K02376]
FZD1 (102515569): frizzled-1 [K02432]
NOTCH1 (102515615): LOW QUALITY PROTEIN: neurogenic locus notch homolog protein 1 [K02599]
TCF7 (102519063): LOW QUALITY PROTEIN: transcription factor 7 [K02620]
102505690: phosphoinositide-3-kinase regulatory subunit alpha/beta/delta [K02649]
PIK3R2 (102513205): phosphatidylinositol 3-kinase regulatory subunit beta isoform X1 [K02649]
PIK3R1 (102520923): phosphatidylinositol 3-kinase regulatory subunit alpha isoform X2 [K02649]
HRAS (102524334): GTPase HRas isoform X1 [K02833]
FZD9 (102522470): frizzled-9 [K02842]
FZD10 (102523163): frizzled-10 [K02842]
LRP6 (102519762): low-density lipoprotein receptor-related protein 6 isoform X1 [K03068]
LRP5 (102519822): low-density lipoprotein receptor-related protein 5 isoform X1 [K03068]
FRAT1 (116667094): proto-oncogene FRAT1 [K03069]
GSK3B (102504696): glycogen synthase kinase-3 beta isoform X1 [K03083; EC 2.7.11.26]
FRAT2 (116667093): GSK-3-binding protein FRAT2 [K03096]
SOS1 (102507247): son of sevenless homolog 1 isoform X1 [K03099]
SOS2 (102517014): son of sevenless homolog 2 [K03099]
WNT1 (102521780): proto-oncogene Wnt-1 [K03209]
POLK (102507560): DNA polymerase kappa isoform X1 [K03511; EC 2.7.7.7]
EGF (102523769): pro-epidermal growth factor isoform X1 [K04357]
FGF20 (102504464): fibroblast growth factor 20 [K04358]
FGF6 (102506593): fibroblast growth factor 6 [K04358]
FGF16 (102506716): fibroblast growth factor 16 [K04358]
FGF8 (102506811): fibroblast growth factor 8 [K04358]
FGF10 (102513465): fibroblast growth factor 10 [K04358]
FGF7 (102519120): fibroblast growth factor 7 [K04358]
FGF5 (102520066): fibroblast growth factor 5 isoform X1 [K04358]
FGF17 (102522544): fibroblast growth factor 17 isoform X1 [K04358]
FGF22 (102523201): fibroblast growth factor 22 isoform X1 [K04358]
FGF9 (102523878): fibroblast growth factor 9 isoform X5 [K04358]
FGF18 (102524081): fibroblast growth factor 18 isoform X1 [K04358]
FGF4 (116666646): fibroblast growth factor 4 [K04358]
FGF3 (116666647): fibroblast growth factor 3 [K04358]
EGFR (102504272): LOW QUALITY PROTEIN: epidermal growth factor receptor [K04361; EC 2.7.10.1]
FGFR1 (102515264): fibroblast growth factor receptor 1 isoform X1 [K04362; EC 2.7.10.1]
GRB2 (102515306): growth factor receptor-bound protein 2 [K04364]
BRAF (102524100): serine/threonine-protein kinase B-raf [K04365; EC 2.7.11.1]
RAF1 (102517521): RAF proto-oncogene serine/threonine-protein kinase isoform X1 [K04366; EC 2.7.11.1]
MAP2K1 (102515937): dual specificity mitogen-activated protein kinase kinase 1 [K04368; EC 2.7.12.2]
MAP2K2 (102511209): dual specificity mitogen-activated protein kinase kinase 2 isoform X1 [K04369; EC 2.7.12.2]
MAPK1 (102517586): mitogen-activated protein kinase 1 [K04371; EC 2.7.11.24]
MAPK3 (102521659): mitogen-activated protein kinase 3 [K04371; EC 2.7.11.24]
MYC (102511086): myc proto-oncogene protein [K04377]
FOS (102519397): proto-oncogene c-Fos [K04379]
AXIN2 (102508329): axin-2 isoform X2 [K04385]
GADD45A (102508482): LOW QUALITY PROTEIN: growth arrest and DNA damage-inducible protein GADD45 alpha [K04402]
GADD45B (102516207): growth arrest and DNA damage-inducible protein GADD45 beta [K04402]
GADD45G (116660720): growth arrest and DNA damage-inducible protein GADD45 gamma [K04402]
JUN (102516943): transcription factor AP-1 [K04448]
TP53 (102524476): cellular tumor antigen p53 [K04451]
AKT2 (102503460): RAC-beta serine/threonine-protein kinase isoform X1 [K04456; EC 2.7.11.1]
AKT3 (102515350): RAC-gamma serine/threonine-protein kinase isoform X1 [K04456; EC 2.7.11.1]
102519101: RAC-gamma serine\/threonine-protein kinase-like [K04456; EC 2.7.11.1]
AKT1 (106729149): LOW QUALITY PROTEIN: RAC-alpha serine/threonine-protein kinase [K04456; EC 2.7.11.1]
NFKB2 (102515933): nuclear factor NF-kappa-B p100 subunit isoform X1 [K04469]
TCF7L1 (102516787): transcription factor 7-like 1 [K04490]
TCF7L2 (102510763): transcription factor 7-like 2 isoform X1 [K04491]
LEF1 (102510619): lymphoid enhancer-binding factor 1 isoform X2 [K04492]
CCND1 (102518309): G1/S-specific cyclin-D1 [K04503]
SP1 (102520683): transcription factor Sp1 [K04684]
RPS6KB1 (102511731): ribosomal protein S6 kinase beta-1 isoform X1 [K04688; EC 2.7.11.1]
RPS6KB2 (102518322): LOW QUALITY PROTEIN: ribosomal protein S6 kinase beta-2 [K04688; EC 2.7.11.1]
ERBB2 (102519604): receptor tyrosine-protein kinase erbB-2 [K05083; EC 2.7.10.1]
IGF1R (102524338): insulin-like growth factor 1 receptor isoform X1 [K05087; EC 2.7.10.1]
KIT (102521127): LOW QUALITY PROTEIN: mast/stem cell growth factor receptor Kit [K05091; EC 2.7.10.1]
FLT4 (102504702): vascular endothelial growth factor receptor 3 isoform X1 [K05097; EC 2.7.10.1]
IGF1 (102506236): insulin-like growth factor I isoform X1 [K05459]
TNFSF11 (102507742): tumor necrosis factor ligand superfamily member 11 [K05473]
DLL4 (102510495): delta-like protein 4 [K06051]
DLL3 (102511280): delta-like protein 3 [K06051]
DLL1 (102513087): delta-like protein 1 isoform X1 [K06051]
JAG1 (102511823): protein jagged-1 [K06052]
HES1 (102503828): transcription factor HES-1 isoform X1 [K06054]
HES5 (116668151): transcription factor HES-5 [K06055]
SHC1 (102524489): SHC-transforming protein 1 isoform X1 [K06279]
RB1 (102516870): retinoblastoma-associated protein isoform X1 [K06618]
E2F3 (102513737): transcription factor E2F3 isoform X1 [K06620]
CDKN1A (102509404): cyclin-dependent kinase inhibitor 1 isoform X2 [K06625]
MTOR (102510836): serine/threonine-protein kinase mTOR isoform X1 [K07203; EC 2.7.11.1]
KRAS (102516372): GTPase KRas isoform X1 [K07827]
NRAS (102509562): GTPase NRas [K07828]
ESR1 (102519728): estrogen receptor isoform X1 [K08550]
ESR2 (102504310): estrogen receptor beta isoform X3 [K08551]
PGR (102519168): progesterone receptor isoform X1 [K08556]
BRCA2 (102515425): LOW QUALITY PROTEIN: breast cancer type 2 susceptibility protein [K08775]
ARAF (102506774): serine/threonine-protein kinase A-Raf isoform X1 [K08845; EC 2.7.11.1]
CSNK1A1 (102511594): casein kinase I isoform X1 [K08957; EC 2.7.11.1]
106730358: casein kinase I-like [K08957; EC 2.7.11.1]
116666301: casein kinase I-like [K08957; EC 2.7.11.1]
HEY2 (102508556): hairy/enhancer-of-split related with YRPW motif protein 2 isoform X1 [K09091]
HEYL (102509594): hairy/enhancer-of-split related with YRPW motif-like protein isoform X1 [K09091]
HEY1 (102516693): hairy/enhancer-of-split related with YRPW motif protein 1 isoform X2 [K09091]
NCOA1 (102511907): nuclear receptor coactivator 1 isoform X1 [K09101; EC 2.3.1.48]
E2F2 (102515523): transcription factor E2F2 [K09389]
DDB2 (102523860): DNA damage-binding protein 2 isoform X4 [K10140]
BRCA1 (102512160): breast cancer type 1 susceptibility protein isoform X1 [K10605; EC 2.3.2.27]
NCOA3 (102516884): nuclear receptor coactivator 3 isoform X1 [K11256; EC 2.3.1.48]
BAK1 (102513729): bcl-2 homologous antagonist/killer isoform X1 [K14021]
SHC2 (102506382): SHC-transforming protein 2 isoform X1 [K17447]
SHC3 (102508169): SHC-transforming protein 3 [K17448]
SHC4 (102517753): SHC-transforming protein 4 [K17449]
E2F1 (102517851): transcription factor E2F1 [K17454]
FGF1 (102513829): fibroblast growth factor 1 isoform X1 [K18496]
FGF2 (116658259): LOW QUALITY PROTEIN: fibroblast growth factor 2 [K18497]
NOTCH2 (102517418): LOW QUALITY PROTEIN: neurogenic locus notch homolog protein 2 [K20994]
NOTCH3 (102522765): neurogenic locus notch homolog protein 3 [K20995]
NOTCH4 (102507311): neurogenic locus notch homolog protein 4 isoform X1 [K20996]
JAG2 (102514490): protein jagged-2 isoform X1 [K21635]
FGF23 (102510802): fibroblast growth factor 23 [K22428]
FGF21 (102514176): fibroblast growth factor 21 [K22429]
FGF19 (116666645): fibroblast growth factor 19 [K22603]
